Pyridoxal phosphate biosynthesis in Amycolatopsis mediterranei S699

Genome GCF_000220945.1 (Actinomycetota); 6 of 8 orthologous groups present.

- PdxB, 4-phosphoerythronate dehydrogenase (COG1052; EC 1.1.1.290): RAM_RS09340 (WP_013223743.1, 314 aa), RAM_RS41745 (WP_013230019.1, 317 aa)
  4-phospho-D-erythronate + NAD(+) = (R)-3-hydroxy-2-oxo-4-phosphooxybutanoate + NADH + H(+)
- dxs, Deoxyxylulose-5-phosphate synthase (COG1154; EC 2.2.1.7): RAM_RS13190 (WP_013224488.1, 637 aa)
  D-glyceraldehyde 3-phosphate + pyruvate + H(+) = 1-deoxy-D-xylulose 5-phosphate + CO2
- pdxA, 4-hydroxy-L-threonine phosphate dehydrogenase PdxA (COG1995; EC 1.1.1.262): RAM_RS11805 (WP_014466807.1, 342 aa)
  4-(phosphooxy)-L-threonine + NAD(+) = 3-amino-2-oxopropyl phosphate + CO2 + NADH
- pdxH, Pyridoxine/pyridoxamine 5'-phosphate oxidase (COG0259; EC 1.4.3.5): RAM_RS00150 (WP_013221982.1, 212 aa), RAM_RS27810 (WP_013227354.1, 167 aa), RAM_RS36190 (WP_013228951.1, 141 aa), RAM_RS42505 (WP_013230168.1, 225 aa)
  (1) pyridoxamine 5'-phosphate + O2 + H2O = pyridoxal 5'-phosphate + H2O2 + NH4(+). (2) pyridoxine 5'-phosphate + O2 = pyridoxal 5'-phosphate + H2O2
- SNZ1, Pyridoxal 5'-phosphate synthase subunit PdxS (COG0214; EC 4.3.3.6): RAM_RS26670 (WP_034284457.1, 307 aa)
  aldehydo-D-ribose 5-phosphate + D-glyceraldehyde 3-phosphate + L-glutamine = pyridoxal 5'-phosphate + L-glutamate + phosphate + 3 H2O + H(+)
- SNZ2, Pyridoxal 5'-phosphate synthase subunit PdxT (glutamine amidotransferase) (COG0311; EC 4.3.3.6): RAM_RS26625 (WP_013227127.1, 206 aa)
  aldehydo-D-ribose 5-phosphate + D-glyceraldehyde 3-phosphate + L-glutamine = pyridoxal 5'-phosphate + L-glutamate + phosphate + 3 H2O + H(+)
Not found in this genome: pdxJ (COG0854), pdxK (COG2240)
